# Phosphotransferase system (PTS) - Bacillus bombysepticus
KEGG pathway bby02060
Organism: Bacillus bombysepticus (Prokaryotes > Bacteria > Bacilli > Bacillus)
Projected from a reference pathway through KEGG orthologs, so not all of it need apply to this organism.
Class: Environmental Information Processing > Membrane transport

Interactions and regulation (reference wiring, genes placed by orthology)
CY96_19330 [ptsI] activates CY96_19335 [ptsH] by phosphorylation.
CY96_19335 [ptsH] activates CY96_25710 [crr], CY96_01565 [nagE], CY96_03340 [scrA]/CY96_03025 [scrA], the complex of CY96_02315 [treB] + CY96_25710 [crr], the complex of CY96_03190 [celB] group (CY96_03190 [celB], CY96_25100 [celB], CY96_25115 [celB], CY96_11040 [celB]) + CY96_03185 [celA] group (CY96_03185 [celA], CY96_25105 [celA], CY96_25120 [celA], CY96_11035 [celA]) + CY96_03180 [celC]/CY96_25095 [celC]/CY96_25110 [celC], the complex of CY96_17730 [manZ] + CY96_17735 [manY] + CY96_17740 [manXa], CY96_19340 [ptsG] and CY96_25380 [manP] by phosphorylation.
CY96_25710 [crr] is linked to D-Glucose 6-phosphate (relation type not given).
The complex of CY96_17730 [manZ] + CY96_17735 [manY] + CY96_17740 [manXa] is linked to D-Mannose 6-phosphate (relation type not given).
CY96_19340 [ptsG] is linked to D-Glucose 6-phosphate (relation type not given).
CY96_01565 [nagE] is linked to N-Acetyl-D-glucosamine 6-phosphate (relation type not given).
CY96_25710 [crr] is linked to Maltose 6'-phosphate/D-Glucose 6-phosphate (relation type not given).
CY96_03340 [scrA]/CY96_03025 [scrA] is linked to Sucrose 6-phosphate (relation type not given).
CY96_25710 [crr] is linked to Arbutin 6-phosphate/Salicin 6-phosphate/6-Phospho-beta-D-glucosyl-(1,4)-D-glucose (relation type not given).
CY96_25710 [crr] is linked to N-Acetylmuramic acid 6-phosphate (relation type not given).
The complex of CY96_02315 [treB] + CY96_25710 [crr] is linked to alpha,alpha'-Trehalose 6-phosphate (relation type not given).
CY96_25380 [manP] activates D-Mannose 6-phosphate by phosphorylation.
The complex of CY96_03190 [celB] group + CY96_03185 [celA] group + CY96_03180 [celC]/CY96_25095 [celC]/CY96_25110 [celC] is linked to N,N'-Diacetylchitobiose 6'-phosphate/6-Phospho-beta-D-glucosyl-(1,4)-D-glucose (relation type not given).
CY96_19335 [ptsH] activates CY96_17600 [fruA] by phosphorylation.
D-Glucose is linked to CY96_25710 [crr] (relation type not given).
D-Mannose is linked to the complex of CY96_17730 [manZ] + CY96_17735 [manY] + CY96_17740 [manXa] (relation type not given).
CY96_17605 [fruK] is linked to beta-D-Fructose 1,6-bisphosphate (relation type not given).
N-Acetyl-D-glucosamine is linked to CY96_01565 [nagE] (relation type not given).
Maltose/D-Glucose is linked to CY96_25710 [crr] (relation type not given).
D-Glucose/D-Glucoside is linked to CY96_19340 [ptsG] (relation type not given).
Sucrose is linked to CY96_03340 [scrA]/CY96_03025 [scrA] (relation type not given).
Arbutin/Salicin/Cellobiose is linked to CY96_25710 [crr] (relation type not given).
alpha,alpha-Trehalose is linked to the complex of CY96_02315 [treB] + CY96_25710 [crr] (relation type not given).
N-Acetylmuramate is linked to CY96_25710 [crr] (relation type not given).
D-Mannose activates CY96_25380 [manP] by phosphorylation.
Cellobiose/Chitobiose is linked to the complex of CY96_03190 [celB] group + CY96_03185 [celA] group + CY96_03180 [celC]/CY96_25095 [celC]/CY96_25110 [celC] (relation type not given).

Genes
CY96_19330: phosphoenolpyruvate-protein phosphotransferase [K08483; EC 2.7.3.9]
CY96_19335: phosphocarrier protein HPr [K02784]
CY96_19340: PTS system glucose-specific transporter subunit IICBA [K20118; EC 2.7.1.199]
CY96_25710: PTS glucose transporter subunit IIA [K02777; EC 2.7.1.-]
CY96_01565: PTS N-acetylglucosamine transporter subunit IIB [K02804; EC 2.7.1.193]
CY96_01235: PTS system transporter subunit IICB [K20108; EC 2.7.1.208]
CY96_03340: PTS sugar transporter subunit IIC [K02810; EC 2.7.1.211]
CY96_03025: PTS system sucrose-specific transporter subuits IIBC [K02810; EC 2.7.1.211]
CY96_02315: trehalose permease IIC protein [K02819; EC 2.7.1.201]
CY96_25380: PTS mannose transporter subunit IIABC [K25814; EC 2.7.1.191]
CY96_03180: PTS cellobiose transporter subunit IIA [K02759; EC 2.7.1.196, 2.7.1.205]
CY96_25095: PTS cellobiose transporter subunit IIA [K02759; EC 2.7.1.196, 2.7.1.205]
CY96_25110: PTS cellobiose transporter subunit IIA [K02759; EC 2.7.1.196, 2.7.1.205]
CY96_03185: PTS cellbiose transporter subunit IIB [K02760; EC 2.7.1.196, 2.7.1.205]
CY96_25105: PTS chitobiose transporter subunit IIB [K02760; EC 2.7.1.196, 2.7.1.205]
CY96_25120: PTS chitobiose transporter subunit IIB [K02760; EC 2.7.1.196, 2.7.1.205]
CY96_11035: PTS cellobiose transporter subunit IIB [K02760; EC 2.7.1.196, 2.7.1.205]
CY96_03190: PTS cellbiose transporter subunit IIC [K02761]
CY96_25100: PTS lactose transporter subunit IIC [K02761]
CY96_25115: PTS cellobiose transporter subunit IIC [K02761]
CY96_11040: PTS lactose transporter subunit IIC [K02761]
CY96_17740: PTS mannose transporter subunit IIA [K02793; EC 2.7.1.191]
CY96_17735: PTS sorbose transporter subunit IIC [K02795]
CY96_17730: PTS fructose transporter subunit IID [K02796]
CY96_17600: PTS fructose transporter subunit IIC [K02770; EC 2.7.1.202]
CY96_17605: phosphofructokinase [K00882; EC 2.7.1.56]
